Lipid IV(A) biosynthesis in Hasllibacter halocynthiae

Class: Glycolipid biosynthesis. Proteins placed by automatic annotation (unreviewed entries).

Sub-pathway: lipid IV(A) from (3R)-3-hydroxytetradecanoyl-[acyl-carrier-protein] and UDP-N-acetyl-alpha-D-glucosamine
Step 2 of 6: UDP-3-O-acyl-N-acetylglucosamine deacetylase (EC 3.5.1.108). Genes: lpxC (BCF33_1190, A0A2T0X9G7)
  a UDP-3-O-[(3R)-3-hydroxyacyl]-N-acetyl-alpha-D-glucosamine + H2O = a UDP-3-O-[(3R)-3-hydroxyacyl]-alpha-D-glucosamine + acetate [RHEA:67816]
Step 6 of 6: tetraacyldisaccharide 4'-kinase (EC 2.7.1.130). Genes: lpxK (BCF33_1651, A0A2T0X1K3)
  a lipid A disaccharide + ATP = a lipid IVA + ADP + H(+) [RHEA:67840]
